Methylglyoxal degradation in Prunus avium

Class: Secondary metabolite metabolism. Proteins placed by automatic annotation (unreviewed entries).

Sub-pathway: (R)-lactate from methylglyoxal
Step 1 of 2: lactoylglutathione lyase (EC 4.4.1.5). Genes: LOC110751094 (A0A6P5RZR3), LOC110755460 (A0A6P5SDA7), LOC110761332 (A0A6P5SRP0), LOC110763091 (A0A6P5SXH9)
  (R)-S-lactoylglutathione = methylglyoxal + glutathione [RHEA:19069]
